Organism: Sphingopyxis panaciterrulae. Proteins placed by automatic annotation (unreviewed entries).

Member: D-alanine--D-alanine ligase (EC 6.3.2.4). Genes: ddl (FHR21_002622, A0A7W9B6N7)
  2 D-alanine + ATP = D-alanyl-D-alanine + ADP + phosphate + H(+) [RHEA:11224]
Member: UDP-N-acetylmuramate dehydrogenase (EC 1.3.1.98). Genes: murB (FHR21_002621, A0A7W9B6R0)
  UDP-N-acetyl-alpha-D-muramate + NADP(+) = UDP-N-acetyl-3-O-(1-carboxyvinyl)-alpha-D-glucosamine + NADPH + H(+) [RHEA:12248]
Member: glutamate racemase (EC 5.1.1.3). Genes: murI (FHR21_002278, A0A7W9EQW4)
  L-glutamate = D-glutamate [RHEA:12813]
Member: UDP-N-acetylmuramoyl-L-alanine--D-glutamate ligase (EC 6.3.2.9). Genes: murD (FHR21_002617, A0A7W9B7G2)
  UDP-N-acetyl-alpha-D-muramoyl-L-alanine + D-glutamate + ATP = UDP-N-acetyl-alpha-D-muramoyl-L-alanyl-D-glutamate + ADP + phosphate + H(+) [RHEA:16429]
Member: UDP-N-acetylglucosamine 1-carboxyvinyltransferase (EC 2.5.1.7). Genes: murA (FHR21_002460, A0A7W9EQX8)
  phosphoenolpyruvate + UDP-N-acetyl-alpha-D-glucosamine = UDP-N-acetyl-3-O-(1-carboxyvinyl)-alpha-D-glucosamine + phosphate [RHEA:18681]
Member: UDP-N-acetylmuramate--L-alanine ligase (EC 6.3.2.8). Genes: murC (FHR21_002620, A0A7W9B754)
  UDP-N-acetyl-alpha-D-muramate + L-alanine + ATP = UDP-N-acetyl-alpha-D-muramoyl-L-alanine + ADP + phosphate + H(+) [RHEA:23372]
Member: UDP-N-acetylmuramoyl-L-alanyl-D-glutamate--2,6-diaminopimelate ligase (EC 6.3.2.13). Genes: murE (FHR21_002614, A0A7W9ESS6)
  UDP-N-acetyl-alpha-D-muramoyl-L-alanyl-D-glutamate + meso-2,6-diaminopimelate + ATP = UDP-N-acetyl-alpha-D-muramoyl-L-alanyl-gamma-D-glutamyl-meso-2,6-diaminopimelate + ADP + phosphate + H(+) [RHEA:23676]
Member: peptidoglycan glycosyltransferase (EC 2.4.99.28). Genes: FHR21_000045 (A0A7W9B1W2), mrdB (FHR21_003733, A0A7W9B9G8), FHR21_000324 (A0A7W9EP16), FHR21_000855 (A0A7W9EPG1), mtgA (FHR21_001879, A0A7W9EQC8), FHR21_001732 (A0A7W9ERN8)
  [GlcNAc-(1->4)-Mur2Ac(oyl-L-Ala-gamma-D-Glu-L-Lys-D-Ala-D-Ala)](n)-di-trans,octa-cis-undecaprenyl diphosphate + beta-D-GlcNAc-(1->4)-Mur2Ac(oyl-L-Ala-gamma-D-Glu-L-Lys-D-Ala-D-Ala)-di-trans,octa-cis-undecaprenyl diphosphate = [GlcNAc-(1->4)-Mur2Ac(oyl-L-Ala-gamma-D-Glu-L-Lys-D-Ala-D-Ala)](n+1)-di-trans,octa-cis-undecaprenyl diphosphate + di-trans,octa-cis-undecaprenyl diphosphate + H(+) [RHEA:23708]
Member: UDP-N-acetylmuramoyl-tripeptide--D-alanyl-D-alanine ligase (EC 6.3.2.10). Genes: murF (FHR21_002615, A0A7W9B6R8)
  D-alanyl-D-alanine + UDP-N-acetyl-alpha-D-muramoyl-L-alanyl-gamma-D-glutamyl-meso-2,6-diaminopimelate + ATP = UDP-N-acetyl-alpha-D-muramoyl-L-alanyl-gamma-D-glutamyl-meso-2,6-diaminopimeloyl-D-alanyl-D-alanine + ADP + phosphate + H(+) [RHEA:28374]
Member: phospho-N-acetylmuramoyl-pentapeptide-transferase (EC 2.7.8.13). Genes: mraY (FHR21_002616, A0A7W9B6T1)
  UDP-N-acetyl-alpha-D-muramoyl-L-alanyl-gamma-D-glutamyl-meso-2,6-diaminopimeloyl-D-alanyl-D-alanine + di-trans,octa-cis-undecaprenyl phosphate = di-trans,octa-cis-undecaprenyl diphospho-N-acetyl-alpha-D-muramoyl-L-alanyl-D-glutamyl-meso-2,6-diaminopimeloyl-D-alanyl-D-alanine + UMP [RHEA:28386]
Member: undecaprenyldiphospho-muramoylpentapeptide beta-N-acetylglucosaminyltransferase (EC 2.4.1.227). Genes: murG (FHR21_002619, A0A7W9B753)
  di-trans,octa-cis-undecaprenyl diphospho-N-acetyl-alpha-D-muramoyl-L-alanyl-D-glutamyl-meso-2,6-diaminopimeloyl-D-alanyl-D-alanine + UDP-N-acetyl-alpha-D-glucosamine = di-trans,octa-cis-undecaprenyl diphospho-[N-acetyl-alpha-D-glucosaminyl-(1->4)]-N-acetyl-alpha-D-muramoyl-L-alanyl-D-glutamyl-meso-2,6-diaminopimeloyl-D-alanyl-D-alanine + UDP + H(+) [RHEA:31227]
Other members. Genes: FHR21_000060 (A0A7W9B1X4), amj (FHR21_003473, A0A7W9B8N2), FHR21_003667 (A0A7W9B8R8), murJ (FHR21_000871, A0A7W9EPF3), FHR21_003385 (A0A7W9ETA9)

Pathway: peptidoglycan biosynthesis (cell wall biogenesis) in Sphingopyxis panaciterrulae.
